Glutathione metabolism in Rugamonas brunnea

Class: Sulfur metabolism. Proteins placed by automatic annotation (unreviewed entries).

Member: glutathione gamma-glutamate hydrolase (EC 3.4.19.13); gamma-glutamyltransferase (EC 2.3.2.2). Genes: ggt (H3H37_08585, A0A7W2ER57)
  glutathione + H2O = L-cysteinylglycine + L-glutamate [RHEA:28807]
  an N-terminal (5-L-glutamyl)-[peptide] + an alpha-amino acid = 5-L-glutamyl amino acid + an N-terminal L-alpha-aminoacyl-[peptide] [RHEA:23904]
  an S-substituted glutathione + H2O = an S-substituted L-cysteinylglycine + L-glutamate [RHEA:59468]
